MapMan bin: Lipid metabolism > glycerolipid biosynthesis > phosphatidylcholine > choline homeostasis > phosphocholine phosphatase
Species: Brassica rapa
Database: MapMan bin assignment (PLAZA 5.0)
Identifier: 5.2.5.5.1
Parent bin: Lipid metabolism > glycerolipid biosynthesis > phosphatidylcholine > choline homeostasis

Genes assigned to this bin (6):
- BraA01t00800Z
- BraA06t24511Z
- BraA02t06879Z
- BraA08t35009Z
- BraA07t31453Z
- BraA09t41392Z
